A KEGG organism pathway
Organism: Schistocerca gregaria (desert locust) (Eukaryotes > Animals > Insects > other Insecta)
Genes are placed on KEGG's reference pathway by orthology. The organism may not use every step.

[Genes]
* 126278961: heat shock protein 68-like [K03283]
* 126293722: heat shock 70 kDa protein cognate 4 isoform X1 [K03283]
* 126317450: heat shock 70 kDa protein-like [K03283]
* 126355831: heat shock protein 70 A1-like [K03283]
* Bx42 (126335474): puff-specific protein Bx42 [K06063]
* cyp33 (126356306): peptidyl-prolyl cis-trans isomerase E isoform X1 [K09564; EC 5.2.1.8]
* 126316923: peptidyl-prolyl cis-trans isomerase H-like [K09567; EC 5.2.1.8]
* 126356139: peptidyl-prolyl cis-trans isomerase H [K09567; EC 5.2.1.8]
* Prp19 (126335931): pre-mRNA-processing factor 19 [K10599; EC 2.3.2.27]
* SmD1 (126344215): small nuclear ribonucleoprotein D1 [K11087]
* SmD3 (126284520): small nuclear ribonucleoprotein D3 [K11088]
* snRNP-U1-C (126282192): U1 small nuclear ribonucleoprotein C [K11095]
* SmD2 (126271990): small nuclear ribonucleoprotein D2 [K11096]
* SmE (126304655): small nuclear ribonucleoprotein E [K11097]
* 126278991: U4/U6.U5 tri-snRNP-associated protein 1 [K11984]
* 126365819: U6 snRNA-associated Sm-like protein LSm2 [K12621]
* LSm3 (126334948): U6 snRNA-associated Sm-like protein LSm3 [K12622]
* 126321485: U6 snRNA-associated Sm-like protein LSm4 [K12623]
* 126272347: U6 snRNA-associated Sm-like protein LSm6 [K12625]
* 126322598: uncharacterized protein LOC126322598 [K12626]
* U4-U6-60K (126282382): U4/U6 small nuclear ribonucleoprotein PRP4 [K12662]
* Cypl (126267053): peptidyl-prolyl cis-trans isomerase-like 1 [K12733; EC 5.2.1.8]
* 126329079: uncharacterized protein LOC126329079 [K12733; EC 5.2.1.8]
* 126325473: uncharacterized protein LOC126325473 [K12811; EC 5.6.2.7]
* Prp5 (126336517): probable ATP-dependent RNA helicase DDX46 [K12811; EC 5.6.2.7]
* Hel25E (126266843): ATP-dependent RNA helicase WM6 [K12812; EC 5.6.2.7]
* 126332396: uncharacterized protein LOC126332396 [K12812; EC 5.6.2.7]
* l(2)37Cb (126273162): pre-mRNA-splicing factor ATP-dependent RNA helicase DHX16 [K12813; EC 5.6.2.6]
* 126322528: uncharacterized protein LOC126322528 [K12813; EC 5.6.2.6]
* 126318355: pre-mRNA-splicing factor ATP-dependent RNA helicase PRP16-like [K12815; EC 5.6.2.6]
* l(1)G0007 (126356240): pre-mRNA-splicing factor ATP-dependent RNA helicase PRP16 [K12815; EC 5.6.2.6]
* Prp18 (126293727): pre-mRNA-splicing factor 18 [K12817]
* 126327194: ATP-dependent RNA helicase dhx8-like [K12818; EC 5.6.2.6]
* pea (126353756): ATP-dependent RNA helicase DHX8 [K12818; EC 5.6.2.6]
* Slu7 (126356309): pre-mRNA-processing factor SLU7 [K12819]
* Dhx15 (126284342): putative pre-mRNA-splicing factor ATP-dependent RNA helicase PRP1 isoform X1 [K12820; EC 5.6.2.6]
* 126304654: uncharacterized protein LOC126304654 [K12820; EC 5.6.2.6]
* 126293413: pre-mRNA-processing factor 40 [K12821]
* 126353866: uncharacterized protein LOC126353866 isoform X1 [K12823; EC 5.6.2.7]
* 126353867: uncharacterized protein LOC126353867 isoform X1 [K12823; EC 5.6.2.7]
* 126353871: uncharacterized protein LOC126353871 isoform X1 [K12823; EC 5.6.2.7]
* 126356303: uncharacterized protein LOC126356303 [K12823; EC 5.6.2.7]
* 126356307: ATP-dependent RNA helicase p62-like isoform X1 [K12823; EC 5.6.2.7]
* Sf3a1 (126293701): splicing factor 3A subunit 1 [K12825]
* Sf3a2 (126281845): splicing factor 3A subunit 2 [K12826]
* noi (126357124): splicing factor 3A subunit 3 [K12827]
* 126323255: LOW QUALITY PROTEIN: splicing factor 3B subunit 1-like [K12828]
* Sf3b1 (126354799): splicing factor 3B subunit 1 isoform X1 [K12828]
* 126348491: splicing factor 3B subunit 2 [K12829]
* 126318446: uncharacterized protein LOC126318446 [K12830]
* Sf3b3 (126355795): splicing factor 3B subunit 3 [K12830]
* Phf5a (126362714): PHD finger-like domain-containing protein 5A [K12834]
* 126330072: uncharacterized protein LOC126330072 [K12835; EC 5.6.2.7]
* 126354833: ATP-dependent RNA helicase DDX42 [K12835; EC 5.6.2.7]
* U2af50 (126334717): splicing factor U2AF 65 kDa subunit [K12837]
* hfp (126356280): poly(U)-binding-splicing factor PUF60 [K12838]
* Spf30 (126353853): survival of motor neuron-related-splicing factor 30 [K12839]
* Spf45 (126266690): splicing factor 45 [K12840]
* 126345604: U2-associated protein SR140 [K12842]
* Prp3 (126267181): U4/U6 small nuclear ribonucleoprotein PRP3 [K12843]
* Prp31 (126355114): U4/U6 small nuclear ribonucleoprotein Prp31 [K12844]
* hoip (126355004): U4/U6 small nuclear ribonucleoprotein SNU13 [K12845]
* 126282097: U4/U6.U5 tri-snRNP component SNU23 [K12848]
* Prp38 (126272792): pre-mRNA-splicing factor 38A [K12849]
* 126318363: putative U5 small nuclear ribonucleoprotein 200 kDa helicase [K12854; EC 5.6.2.6]
* l(3)72Ab (126336912): putative U5 small nuclear ribonucleoprotein 200 kDa helicase [K12854; EC 5.6.2.6]
* Prp6 (126266986): pre-mRNA-processing factor 6 [K12855]
* Prp8 (126349809): pre-mRNA-processing-splicing factor 8 [K12856]
* 126273142: probable ATP-dependent RNA helicase DDX23 [K12858; EC 5.6.2.7]
* 126319899: ATP-dependent RNA helicase ddx23-like [K12858; EC 5.6.2.7]
* BCAS2 (126268039): pre-mRNA-splicing factor SPF27 [K12861]
* c12.1 (126326739): protein CWC15 [K12863]
* 126334966: beta-catenin-like protein 1 [K12864]
* fand (126271995): pre-mRNA-splicing factor SYF1 [K12867]
* 126335277: pre-mRNA-splicing factor SYF2 [K12868]
* crn (126291727): protein crooked neck [K12869]
* 126318677: crooked neck-like protein 1 [K12869]
* 126293419: coiled-coil domain-containing protein 12 [K12871]
* 126268188: pre-mRNA-splicing factor RBM22/SLT11 [K12872]
* tsu (126272248): RNA-binding protein 8A [K12876]
* mago (126339912): protein mago nashi [K12877]
* Hpr1 (126354667): THO complex subunit 1 [K12878]
* tho2 (126281938): THO complex subunit 2 [K12879]
* tex (126279009): THO complex subunit 3 [K12880]
* Ref1 (126351051): THO complex subunit 4 [K12881]
* Cbp80 (126281956): nuclear cap-binding protein subunit 1 [K12882]
* Cbp20 (126337028): nuclear cap-binding protein subunit 2 [K12883]
* SF2 (126285365): serine/arginine-rich splicing factor 1 [K12890]
* SC35 (126334515): serine/arginine-rich splicing factor 2/8 [K12891]
* 126297749: serine-arginine protein 55-like isoform X1 [K12893]
* 126279082: serine/arginine-rich splicing factor 7 [K12896]
* 126353905: transformer-2 protein [K12897]
* 126320427: eukaryotic initiation factor 4A-III-like [K13025; EC 5.6.2.7]
* 126348533: eukaryotic initiation factor 4A-III [K13025; EC 5.6.2.7]
* 126278356: THO complex subunit 5 [K13174]
* thoc7 (126277877): THO complex subunit 7 [K13176]
* 126274914: U1 spliceosomal RNA [K14276]
* 126291719: U1 spliceosomal RNA [K14276]
* 126268487: U2 spliceosomal RNA [K14277]
* 126268488: U2 spliceosomal RNA [K14277]
* 126268489: U2 spliceosomal RNA [K14277]
* 126274917: U2 spliceosomal RNA [K14277]
* 126274918: U2 spliceosomal RNA [K14277]
* 126274919: U2 spliceosomal RNA [K14277]
* 126285158: U2 spliceosomal RNA [K14277]
* 126285166: U2 spliceosomal RNA [K14277]
* 126285238: U2 spliceosomal RNA [K14277]
* 126285245: U2 spliceosomal RNA [K14277]
* 126285252: U2 spliceosomal RNA [K14277]
* 126285261: U2 spliceosomal RNA [K14277]
* 126285267: U2 spliceosomal RNA [K14277]
* 126285275: U2 spliceosomal RNA [K14277]
* 126285289: U2 spliceosomal RNA [K14277]
* 126285296: U2 spliceosomal RNA [K14277]
* 126285301: U2 spliceosomal RNA [K14277]
* 126285305: U2 spliceosomal RNA [K14277]
* 126285312: U2 spliceosomal RNA [K14277]
* 126285317: U2 spliceosomal RNA [K14277]
* 126285322: U2 spliceosomal RNA [K14277]
* 126285327: U2 spliceosomal RNA [K14277]
* 126285329: U2 spliceosomal RNA [K14277]
* 126285333: U2 spliceosomal RNA [K14277]
* 126285339: U2 spliceosomal RNA [K14277]
* 126285347: U2 spliceosomal RNA [K14277]
* 126285353: U2 spliceosomal RNA [K14277]
* 126285358: U2 spliceosomal RNA [K14277]
* 126285363: U2 spliceosomal RNA [K14277]
* 126285369: U2 spliceosomal RNA [K14277]
* 126285374: U2 spliceosomal RNA [K14277]
* 126285379: U2 spliceosomal RNA [K14277]
* 126285381: U2 spliceosomal RNA [K14277]
* 126285387: U2 spliceosomal RNA [K14277]
* 126285390: U2 spliceosomal RNA [K14277]
* 126285396: U2 spliceosomal RNA [K14277]
* 126285402: U2 spliceosomal RNA [K14277]
* 126285406: U2 spliceosomal RNA [K14277]
* 126285409: U2 spliceosomal RNA [K14277]
* 126285412: U2 spliceosomal RNA [K14277]
* 126285418: U2 spliceosomal RNA [K14277]
* 126285422: U2 spliceosomal RNA [K14277]
* 126285641: U2 spliceosomal RNA [K14277]
* 126285644: U2 spliceosomal RNA [K14277]
* 126286121: U2 spliceosomal RNA [K14277]
* 126291887: U2 spliceosomal RNA [K14277]
* 126291891: U2 spliceosomal RNA [K14277]
* 126291898: U2 spliceosomal RNA [K14277]
* 126291903: U2 spliceosomal RNA [K14277]
* 126291909: U2 spliceosomal RNA [K14277]
* 126291915: U2 spliceosomal RNA [K14277]
* 126291923: U2 spliceosomal RNA [K14277]
* 126291929: U2 spliceosomal RNA [K14277]
* 126291934: U2 spliceosomal RNA [K14277]
* 126291943: U2 spliceosomal RNA [K14277]
* 126291944: U2 spliceosomal RNA [K14277]
* 126291946: U2 spliceosomal RNA [K14277]
* 126291953: U2 spliceosomal RNA [K14277]
* 126291957: U2 spliceosomal RNA [K14277]
* 126291961: U2 spliceosomal RNA [K14277]
* 126291967: U2 spliceosomal RNA [K14277]
* 126291973: U2 spliceosomal RNA [K14277]
* 126291980: U2 spliceosomal RNA [K14277]
* 126291984: U2 spliceosomal RNA [K14277]
* 126291987: U2 spliceosomal RNA [K14277]
* 126291994: U2 spliceosomal RNA [K14277]
* 126291998: U2 spliceosomal RNA [K14277]
* 126292001: U2 spliceosomal RNA [K14277]
* 126292007: U2 spliceosomal RNA [K14277]
* 126292010: U2 spliceosomal RNA [K14277]
* 126292015: U2 spliceosomal RNA [K14277]
* 126292022: U2 spliceosomal RNA [K14277]
* 126292026: U2 spliceosomal RNA [K14277]
* 126292031: U2 spliceosomal RNA [K14277]
* 126292041: U2 spliceosomal RNA [K14277]
* 126292046: U2 spliceosomal RNA [K14277]
* 126292052: U2 spliceosomal RNA [K14277]
* 126292058: U2 spliceosomal RNA [K14277]
* 126292065: U2 spliceosomal RNA [K14277]
* 126292069: U2 spliceosomal RNA [K14277]
* 126292073: U2 spliceosomal RNA [K14277]
* 126292081: U2 spliceosomal RNA [K14277]
* 126292085: U2 spliceosomal RNA [K14277]
* 126292090: U2 spliceosomal RNA [K14277]
* 126292100: U2 spliceosomal RNA [K14277]
* 126292104: U2 spliceosomal RNA [K14277]
* 126292110: U2 spliceosomal RNA [K14277]
* 126292115: U2 spliceosomal RNA [K14277]
* 126292121: U2 spliceosomal RNA [K14277]
* 126292125: U2 spliceosomal RNA [K14277]
* 126292132: U2 spliceosomal RNA [K14277]
* 126292136: U2 spliceosomal RNA [K14277]
* 126292142: U2 spliceosomal RNA [K14277]
* 126292148: U2 spliceosomal RNA [K14277]
* 126292162: U2 spliceosomal RNA [K14277]
* 126292168: U2 spliceosomal RNA [K14277]
* 126292172: U2 spliceosomal RNA [K14277]
* 126292179: U2 spliceosomal RNA [K14277]
* 126292184: U2 spliceosomal RNA [K14277]
* 126292190: U2 spliceosomal RNA [K14277]
* 126292195: U2 spliceosomal RNA [K14277]
* 126292198: U2 spliceosomal RNA [K14277]
* 126292203: U2 spliceosomal RNA [K14277]
* 126292209: U2 spliceosomal RNA [K14277]
* 126292217: U2 spliceosomal RNA [K14277]
* 126292222: U2 spliceosomal RNA [K14277]
* 126292226: U2 spliceosomal RNA [K14277]
* 126292232: U2 spliceosomal RNA [K14277]
* 126292236: U2 spliceosomal RNA [K14277]
* 126292238: U2 spliceosomal RNA [K14277]
* 126292241: U2 spliceosomal RNA [K14277]
* 126292245: U2 spliceosomal RNA [K14277]
* 126292251: U2 spliceosomal RNA [K14277]
* 126292257: U2 spliceosomal RNA [K14277]
* 126292267: U2 spliceosomal RNA [K14277]
* 126292271: U2 spliceosomal RNA [K14277]
* 126292274: U2 spliceosomal RNA [K14277]
* 126292281: U2 spliceosomal RNA [K14277]
* 126292283: U2 spliceosomal RNA [K14277]
* 126292293: U2 spliceosomal RNA [K14277]
* 126292296: U2 spliceosomal RNA [K14277]
* 126292299: U2 spliceosomal RNA [K14277]
* 126292303: U2 spliceosomal RNA [K14277]
* 126292311: U2 spliceosomal RNA [K14277]
* 126292322: U2 spliceosomal RNA [K14277]
* 126292333: U2 spliceosomal RNA [K14277]
* 126292344: U2 spliceosomal RNA [K14277]
* 126292355: U2 spliceosomal RNA [K14277]
* 126292366: U2 spliceosomal RNA [K14277]
* 126292377: U2 spliceosomal RNA [K14277]
* 126292388: U2 spliceosomal RNA [K14277]
* 126292399: U2 spliceosomal RNA [K14277]
* 126292410: U2 spliceosomal RNA [K14277]
* 126292421: U2 spliceosomal RNA [K14277]
* 126292443: U2 spliceosomal RNA [K14277]
* 126292454: U2 spliceosomal RNA [K14277]
* 126292465: U2 spliceosomal RNA [K14277]
* 126292476: U2 spliceosomal RNA [K14277]
* 126292488: U2 spliceosomal RNA [K14277]
* 126292499: U2 spliceosomal RNA [K14277]
* 126292510: U2 spliceosomal RNA [K14277]
* 126292521: U2 spliceosomal RNA [K14277]
* 126292532: U2 spliceosomal RNA [K14277]
* 126292543: U2 spliceosomal RNA [K14277]
* 126292565: U2 spliceosomal RNA [K14277]
* 126292576: U2 spliceosomal RNA [K14277]
* 126292587: U2 spliceosomal RNA [K14277]
* 126292598: U2 spliceosomal RNA [K14277]
* 126292609: U2 spliceosomal RNA [K14277]
* 126292620: U2 spliceosomal RNA [K14277]
* 126300020: U2 spliceosomal RNA [K14277]
* 126300029: U2 spliceosomal RNA [K14277]
* 126300030: U2 spliceosomal RNA [K14277]
* 126316835: U2 spliceosomal RNA [K14277]
* 126329795: U2 spliceosomal RNA [K14277]
* 126329801: U2 spliceosomal RNA [K14277]
* 126329813: U2 spliceosomal RNA [K14277]
* 126329814: U2 spliceosomal RNA [K14277]
* 126329820: U2 spliceosomal RNA [K14277]
* 126329825: U2 spliceosomal RNA [K14277]
* 126329836: U2 spliceosomal RNA [K14277]
* 126329847: U2 spliceosomal RNA [K14277]
* 126329856: U2 spliceosomal RNA [K14277]
* 126329857: U2 spliceosomal RNA [K14277]
* 126329858: U2 spliceosomal RNA [K14277]
* 126329859: U2 spliceosomal RNA [K14277]
* 126329860: U2 spliceosomal RNA [K14277]
* 126329862: U2 spliceosomal RNA [K14277]
* 126329863: U2 spliceosomal RNA [K14277]
* 126329864: U2 spliceosomal RNA [K14277]
* 126329865: U2 spliceosomal RNA [K14277]
* 126329866: U2 spliceosomal RNA [K14277]
* 126329867: U2 spliceosomal RNA [K14277]
* 126329868: U2 spliceosomal RNA [K14277]
* 126329869: U2 spliceosomal RNA [K14277]
* 126329870: U2 spliceosomal RNA [K14277]
* 126329871: U2 spliceosomal RNA [K14277]
* 126329872: U2 spliceosomal RNA [K14277]
* 126329873: U2 spliceosomal RNA [K14277]
* 126329874: U2 spliceosomal RNA [K14277]
* 126329875: U2 spliceosomal RNA [K14277]
* 126329876: U2 spliceosomal RNA [K14277]
* 126329877: U2 spliceosomal RNA [K14277]
* 126329878: U2 spliceosomal RNA [K14277]
* 126329879: U2 spliceosomal RNA [K14277]
* 126329880: U2 spliceosomal RNA [K14277]
* 126329881: U2 spliceosomal RNA [K14277]
* 126329882: U2 spliceosomal RNA [K14277]
* 126329883: U2 spliceosomal RNA [K14277]
* 126329884: U2 spliceosomal RNA [K14277]
* 126329885: U2 spliceosomal RNA [K14277]
* 126329886: U2 spliceosomal RNA [K14277]
* 126329888: U2 spliceosomal RNA [K14277]
* 126329889: U2 spliceosomal RNA [K14277]
* 126329890: U2 spliceosomal RNA [K14277]
* 126329891: U2 spliceosomal RNA [K14277]
* 126329896: U2 spliceosomal RNA [K14277]
* 126330824: U2 spliceosomal RNA [K14277]
* 126330825: U2 spliceosomal RNA [K14277]
* 126330826: U2 spliceosomal RNA [K14277]
* 126330827: U2 spliceosomal RNA [K14277]
* 126330828: U2 spliceosomal RNA [K14277]
* 126330829: U2 spliceosomal RNA [K14277]
* 126330830: U2 spliceosomal RNA [K14277]
* 126330831: U2 spliceosomal RNA [K14277]
* 126330832: U2 spliceosomal RNA [K14277]
* 126330833: U2 spliceosomal RNA [K14277]
* 126330834: U2 spliceosomal RNA [K14277]
* 126330836: U2 spliceosomal RNA [K14277]
* 126330837: U2 spliceosomal RNA [K14277]
* 126330838: U2 spliceosomal RNA [K14277]
* 126330839: U2 spliceosomal RNA [K14277]
* 126330840: U2 spliceosomal RNA [K14277]
* 126330841: U2 spliceosomal RNA [K14277]
* 126330842: U2 spliceosomal RNA [K14277]
* 126330843: U2 spliceosomal RNA [K14277]
* 126330844: U2 spliceosomal RNA [K14277]
* 126330845: U2 spliceosomal RNA [K14277]
* 126330846: U2 spliceosomal RNA [K14277]
* 126330847: U2 spliceosomal RNA [K14277]
* 126330848: U2 spliceosomal RNA [K14277]
* 126330849: U2 spliceosomal RNA [K14277]
* 126330850: U2 spliceosomal RNA [K14277]
* 126330851: U2 spliceosomal RNA [K14277]
* 126330858: U2 spliceosomal RNA [K14277]
* 126330859: U2 spliceosomal RNA [K14277]
* 126333329: U2 spliceosomal RNA [K14277]
* 126333330: U2 spliceosomal RNA [K14277]
* 126333331: U2 spliceosomal RNA [K14277]
* 126333332: U2 spliceosomal RNA [K14277]
* 126333333: U2 spliceosomal RNA [K14277]
* 126333334: U2 spliceosomal RNA [K14277]
* 126333335: U2 spliceosomal RNA [K14277]
* 126333337: U2 spliceosomal RNA [K14277]
* 126333338: U2 spliceosomal RNA [K14277]
* 126333339: U2 spliceosomal RNA [K14277]
* 126333341: U2 spliceosomal RNA [K14277]
* 126333351: U2 spliceosomal RNA [K14277]
* 126333353: U2 spliceosomal RNA [K14277]
* 126333354: U2 spliceosomal RNA [K14277]
* 126337486: U2 spliceosomal RNA [K14277]
* 126337492: U2 spliceosomal RNA [K14277]
* 126356824: U2 spliceosomal RNA [K14277]
* 126356825: U2 spliceosomal RNA [K14277]
* 126356828: U2 spliceosomal RNA [K14277]
* 126268496: U5 spliceosomal RNA [K14279]
* 126268497: U5 spliceosomal RNA [K14279]
* 126274932: U5 spliceosomal RNA [K14279]
* 126274933: U5 spliceosomal RNA [K14279]
* 126279313: U5 spliceosomal RNA [K14279]
* 126282674: U5 spliceosomal RNA [K14279]
* 126286254: U5 spliceosomal RNA [K14279]
* 126286265: U5 spliceosomal RNA [K14279]
* 126286276: U5 spliceosomal RNA [K14279]
* 126286287: U5 spliceosomal RNA [K14279]
* 126286298: U5 spliceosomal RNA [K14279]
* 126300035: U5 spliceosomal RNA [K14279]
* 126337495: U5 spliceosomal RNA [K14279]
* 126337496: U5 spliceosomal RNA [K14279]
* 126337497: U5 spliceosomal RNA [K14279]
* 126357006: U5 spliceosomal RNA [K14279]
* 126357007: U5 spliceosomal RNA [K14279]
* 126357008: U5 spliceosomal RNA [K14279]
* 126357009: U5 spliceosomal RNA [K14279]
* 126357010: U5 spliceosomal RNA [K14279]
* 126357011: U5 spliceosomal RNA [K14279]
* 126357012: U5 spliceosomal RNA [K14279]
* 126357013: U5 spliceosomal RNA [K14279]
* 126357015: U5 spliceosomal RNA [K14279]
* 126357016: U5 spliceosomal RNA [K14279]
* 126357017: U5 spliceosomal RNA [K14279]
* 126357018: U5 spliceosomal RNA [K14279]
* 126357019: U5 spliceosomal RNA [K14279]
* 126357020: U5 spliceosomal RNA [K14279]
* 126357021: U5 spliceosomal RNA [K14279]
* 126357022: U5 spliceosomal RNA [K14279]
* 126357023: U5 spliceosomal RNA [K14279]
* 126357024: U5 spliceosomal RNA [K14279]
* 126357027: U5 spliceosomal RNA [K14279]
* 126357028: U5 spliceosomal RNA [K14279]
* 126357029: U5 spliceosomal RNA [K14279]
* 126357030: U5 spliceosomal RNA [K14279]
* 126357031: U5 spliceosomal RNA [K14279]
* 126357032: U5 spliceosomal RNA [K14279]
* 126357033: U5 spliceosomal RNA [K14279]
* 126357034: U5 spliceosomal RNA [K14279]
* 126357035: U5 spliceosomal RNA [K14279]
* 126357036: U5 spliceosomal RNA [K14279]
* 126357038: U5 spliceosomal RNA [K14279]
* 126357039: U5 spliceosomal RNA [K14279]
* 126357040: U5 spliceosomal RNA [K14279]
* 126357042: U5 spliceosomal RNA [K14279]
* 126357043: U5 spliceosomal RNA [K14279]
* 126357044: U5 spliceosomal RNA [K14279]
* 126357045: U5 spliceosomal RNA [K14279]
* 126357046: U5 spliceosomal RNA [K14279]
* 126357047: U5 spliceosomal RNA [K14279]
* 126357048: U5 spliceosomal RNA [K14279]
* 126357050: U5 spliceosomal RNA [K14279]
* 126357051: U5 spliceosomal RNA [K14279]
* 126357052: U5 spliceosomal RNA [K14279]
* 126357053: U5 spliceosomal RNA [K14279]
* 126357054: U5 spliceosomal RNA [K14279]
* 126357055: U5 spliceosomal RNA [K14279]
* 126357056: U5 spliceosomal RNA [K14279]
* 126357057: U5 spliceosomal RNA [K14279]
* 126357058: U5 spliceosomal RNA [K14279]
* 126357059: U5 spliceosomal RNA [K14279]
* 126357061: U5 spliceosomal RNA [K14279]
* 126357062: U5 spliceosomal RNA [K14279]
* 126357063: U5 spliceosomal RNA [K14279]
* 126357064: U5 spliceosomal RNA [K14279]
* 126357065: U5 spliceosomal RNA [K14279]
* 126357066: U5 spliceosomal RNA [K14279]
* 126357067: U5 spliceosomal RNA [K14279]
* 126357068: U5 spliceosomal RNA [K14279]
* 126357069: U5 spliceosomal RNA [K14279]
* 126357070: U5 spliceosomal RNA [K14279]
* 126357072: U5 spliceosomal RNA [K14279]
* 126357073: U5 spliceosomal RNA [K14279]
* 126357074: U5 spliceosomal RNA [K14279]
* 126357075: U5 spliceosomal RNA [K14279]
* 126357076: U5 spliceosomal RNA [K14279]
* 126357077: U5 spliceosomal RNA [K14279]
* 126357078: U5 spliceosomal RNA [K14279]
* 126357079: U5 spliceosomal RNA [K14279]
* 126357080: U5 spliceosomal RNA [K14279]
* 126357081: U5 spliceosomal RNA [K14279]
* 126357083: U5 spliceosomal RNA [K14279]
* 126357084: U5 spliceosomal RNA [K14279]
* 126357085: U5 spliceosomal RNA [K14279]
* 126357086: U5 spliceosomal RNA [K14279]
* 126357087: U5 spliceosomal RNA [K14279]
* 126357088: U5 spliceosomal RNA [K14279]
* 126357089: U5 spliceosomal RNA [K14279]
* 126357090: U5 spliceosomal RNA [K14279]
* 126357091: U5 spliceosomal RNA [K14279]
* 126357093: U5 spliceosomal RNA [K14279]
* 126357095: U5 spliceosomal RNA [K14279]
* 126357096: U5 spliceosomal RNA [K14279]
* 126357097: U5 spliceosomal RNA [K14279]
* 126357098: U5 spliceosomal RNA [K14279]
* 126357099: U5 spliceosomal RNA [K14279]
* 126357100: U5 spliceosomal RNA [K14279]
* 126357101: U5 spliceosomal RNA [K14279]
* 126357102: U5 spliceosomal RNA [K14279]
* 126357103: U5 spliceosomal RNA [K14279]
* 126357104: U5 spliceosomal RNA [K14279]
* 126357106: U5 spliceosomal RNA [K14279]
* 126357107: U5 spliceosomal RNA [K14279]
* 126357109: U5 spliceosomal RNA [K14279]
* 126357110: U5 spliceosomal RNA [K14279]
* 126357111: U5 spliceosomal RNA [K14279]
* 126357113: U5 spliceosomal RNA [K14279]
* 126357114: U5 spliceosomal RNA [K14279]
* 126357115: U5 spliceosomal RNA [K14279]
* 126357116: U5 spliceosomal RNA [K14279]
* 126357117: U5 spliceosomal RNA [K14279]
* 126357119: U5 spliceosomal RNA [K14279]
* 126357120: U5 spliceosomal RNA [K14279]
* 126357121: U5 spliceosomal RNA [K14279]
* 126357122: U5 spliceosomal RNA [K14279]
* 126357123: U5 spliceosomal RNA [K14279]
* 126357125: U5 spliceosomal RNA [K14279]
* 126357126: U5 spliceosomal RNA [K14279]
* 126357127: U5 spliceosomal RNA [K14279]
* 126357128: U5 spliceosomal RNA [K14279]
* 126357129: U5 spliceosomal RNA [K14279]
* 126357131: U5 spliceosomal RNA [K14279]
* 126357132: U5 spliceosomal RNA [K14279]
* 126357133: U5 spliceosomal RNA [K14279]
* 126357134: U5 spliceosomal RNA [K14279]
* 126357135: U5 spliceosomal RNA [K14279]
* 126357136: U5 spliceosomal RNA [K14279]
* 126357137: U5 spliceosomal RNA [K14279]
* 126357138: U5 spliceosomal RNA [K14279]
* 126357139: U5 spliceosomal RNA [K14279]
* 126357141: U5 spliceosomal RNA [K14279]
* 126357143: U5 spliceosomal RNA [K14279]
* 126357144: U5 spliceosomal RNA [K14279]
* 126357145: U5 spliceosomal RNA [K14279]
* 126357146: U5 spliceosomal RNA [K14279]
* 126357147: U5 spliceosomal RNA [K14279]
* 126357148: U5 spliceosomal RNA [K14279]
* 126357149: U5 spliceosomal RNA [K14279]
* 126357150: U5 spliceosomal RNA [K14279]
* 126357151: U5 spliceosomal RNA [K14279]
* 126357152: U5 spliceosomal RNA [K14279]
* 126357154: U5 spliceosomal RNA [K14279]
* 126357155: U5 spliceosomal RNA [K14279]
* 126357157: U5 spliceosomal RNA [K14279]
* 126357158: U5 spliceosomal RNA [K14279]
* 126357159: U5 spliceosomal RNA [K14279]
* 126357160: U5 spliceosomal RNA [K14279]
* 126357161: U5 spliceosomal RNA [K14279]
* 126357162: U5 spliceosomal RNA [K14279]
* 126357163: U5 spliceosomal RNA [K14279]
* 126357164: U5 spliceosomal RNA [K14279]
* 126357166: U5 spliceosomal RNA [K14279]
* 126357167: U5 spliceosomal RNA [K14279]
* 126357168: U5 spliceosomal RNA [K14279]
* 126357169: U5 spliceosomal RNA [K14279]
* 126279318: U6 spliceosomal RNA [K14280]
* 126279627: U6 spliceosomal RNA [K14280]
* 126272135: pre-mRNA-splicing factor CWC25 [K28450]
* 126355910: splicing factor YJU2 [K28527]

The pathway described above: Spliceosome - Schistocerca gregaria (desert locust)
KEGG pathway sgre03040
Class: Genetic Information Processing > Transcription
